Organism: Ricinus communis
Source: PlantRegMap
Method: promoter motif matches that lie in conserved elements or pass the FunTFBS conservation filter

Targets with a functional binding site (FunTFBS) (5):
30174.t000262, 29883.t000056, 29628.t000031, 30091.t000007, 29728.t000017

Targets with a motif in a conserved element (55):
27504.t000007, 27519.t000012, 27964.t000018, 28134.t000008, 28152.t000022, 28152.t000048, 28200.t000005, 28226.t000015, 28226.t000016, 28859.t000003, 28883.t000016, 28883.t000017, 29172.t000004, 29568.t000009, 29589.t000039, 29596.t000021, 29625.t000042, 29634.t000066, 29647.t000019, 29680.t000040, 29726.t000004, 29736.t000109, 29739.t000165, 29742.t000039, 29827.t000023,
29842.t000181, 29844.t000194, 29848.t000009, 29852.t000010, 29883.t000057, 29908.t000100, 29908.t000101, 29908.t000145, 29912.t000003, 29912.t000296, 29930.t000024, 29932.t000012, 29933.t000058, 29933.t000060, 29983.t000177, 30008.t000044, 30010.t000023, 30068.t000113, 30076.t000071, 30086.t000011, 30125.t000016, 30128.t000154, 30128.t000311, 30131.t000050, 30146.t000176,
30147.t000295, 30156.t000010, 30174.t000202, 30178.t000039, 30190.t000111

Regulon: 29736.t000085 targets
